Pathway: Biosynthesis of various siderophores - Marinobacter alkaliphilus
KEGG pathway mall00975
Organism: Marinobacter alkaliphilus (Prokaryotes > Bacteria > other Gammaproteobacteria > Marinobacter)
The steps and any description are KEGG's general ones. This genome's genes are matched to them by orthology.
Class: Metabolism > Biosynthesis of other secondary metabolites

[Petrobactin biosynthesis, spermidine => petrobactin (module M01060, partly present)]
Step 1: 3-Dehydroshikimate => 3,4-Dihydroxybenzoate. 3-Dehydroshikimate <=> 3,4-Dihydroxybenzoate + H2O (R01627, EC 4.2.1.118). Catalysed by 3-dehydroshikimate dehydratase: PBN92_17860.
Step 2: 3,4-Dihydroxybenzoate => (3,4-Dihydroxybenzoyl)adenylate. ATP + 3,4-Dihydroxybenzoate <=> Diphosphate + (3,4-Dihydroxybenzoyl)adenylate (R12576, EC 6.2.1.62). Catalysed by 3,4-dihydroxybenzoate---[aryl-carrier protein] ligase: PBN92_17845.
Step 3: (3,4-Dihydroxybenzoyl)adenylate => 3,4-Dihydroxybenzoyl-[aryl-carrier protein]. (3,4-Dihydroxybenzoyl)adenylate + Aryl-carrier protein <=> AMP + 3,4-Dihydroxybenzoyl-[aryl-carrier protein] (R12577, EC 6.2.1.62). Catalysed by 3,4-dihydroxybenzoate---[aryl-carrier protein] ligase: PBN92_17845.
Step 4: New starting compound: Spermidine + Citrate => N-Citryl-spermidine. Spermidine + Citrate + ATP <=> N-Citryl-spermidine + AMP + Diphosphate (R12596, EC 6.3.2.-). Catalysed by spermidine-citrate ligase: PBN92_17835.
Step 5: N-Citryl-spermidine => N8,N'8-Citryl-bis(spermidine). N-Citryl-spermidine + Spermidine + ATP <=> N8,N'8-Citryl-bis(spermidine) + AMP + Diphosphate (R12598, EC 6.3.2.-). Catalysed by 3,4-dihydroxybenzoyl-citryl-spermidine/N-citryl-spermidine--spermidine ligase: PBN92_17840.
Step 6: N8,N'8-Citryl-bis(spermidine) => N1-(3,4-Dihydroxybenzoyl)-N8,N'8-citryl-bis(spermidine). N8,N'8-Citryl-bis(spermidine) + 3,4-Dihydroxybenzoyl-[aryl-carrier protein] <=> N1-(3,4-Dihydroxybenzoyl)-N8,N'8-citryl-bis(spermidine) + Aryl-carrier protein (R12600). Catalysed by petrobactin synthase: PBN92_17855.
Step 7: From the product of step 4: N-Citryl-spermidine + 3,4-Dihydroxybenzoyl-[aryl-carrier protein] => N1-(3,4-Dihydroxybenzoyl)-N8-citryl spermidine. N-Citryl-spermidine + 3,4-Dihydroxybenzoyl-[aryl-carrier protein] <=> N1-(3,4-Dihydroxybenzoyl)-N8-citryl spermidine + Aryl-carrier protein (R12597). Catalysed by petrobactin synthase: PBN92_17855.
Step 8: N1-(3,4-Dihydroxybenzoyl)-N8-citryl spermidine => N1-(3,4-Dihydroxybenzoyl)-N8,N'8-citryl-bis(spermidine). N1-(3,4-Dihydroxybenzoyl)-N8-citryl spermidine + Spermidine + ATP <=> N1-(3,4-Dihydroxybenzoyl)-N8,N'8-citryl-bis(spermidine) + AMP + Diphosphate (R12599, EC 6.3.2.-). Catalysed by 3,4-dihydroxybenzoyl-citryl-spermidine/N-citryl-spermidine--spermidine ligase: PBN92_17840.
Step 9: N1-(3,4-Dihydroxybenzoyl)-N8,N'8-citryl-bis(spermidine) => Petrobactin. N1-(3,4-Dihydroxybenzoyl)-N8,N'8-citryl-bis(spermidine) + 3,4-Dihydroxybenzoyl-[aryl-carrier protein] <=> Petrobactin + Aryl-carrier protein (R12601). Catalysed by petrobactin synthase: PBN92_17855.

[Further reactions]
Links L-Aspartate 4-semialdehyde and L-2,4-Diaminobutanoate. L-Glutamate + L-Aspartate 4-semialdehyde <=> 2-Oxoglutarate + L-2,4-Diaminobutanoate (R06977, EC 2.6.1.76). Catalysed by diaminobutyrate-2-oxoglutarate transaminase: ectB (PBN92_00695).
